UDP-alpha-D-xylose biosynthesis in Gaiella occulta

Class: Nucleotide-sugar biosynthesis. Proteins placed by automatic annotation (unreviewed entries).

Other members. Genes: Gocc_1601 (A0A7M2YX58), Gocc_1854 (A0A7M2YXS3)
